UDP-N-acetyl-alpha-D-glucosamine biosynthesis in Podargus strigoides

Class: Nucleotide-sugar biosynthesis. Proteins placed by automatic annotation (unreviewed entries).

Sub-pathway: N-acetyl-alpha-D-glucosamine 1-phosphate from alpha-D-glucosamine 6-phosphate (route I)
Step 1 of 2: glucosamine-phosphate N-acetyltransferase (EC 2.3.1.4). Genes: Gnpnat1 (PODSTR_R11782, A0A7L4GB04)
  D-glucosamine 6-phosphate + acetyl-CoA = N-acetyl-D-glucosamine 6-phosphate + CoA + H(+) [RHEA:10292]
Step 2 of 2: phosphoacetylglucosamine mutase (EC 5.4.2.3). Genes: Pgm3 (PODSTR_R05412, A0A7L4GBP8)
  N-acetyl-alpha-D-glucosamine 1-phosphate = N-acetyl-D-glucosamine 6-phosphate [RHEA:23804]

Sub-pathway: alpha-D-glucosamine 6-phosphate from D-fructose 6-phosphate
Step 1 of 1: glutamine--fructose-6-phosphate transaminase (isomerizing) (EC 2.6.1.16). Genes: Gfpt1 (PODSTR_R03224, A0A7L4GG78), Gfpt2 (PODSTR_R13496, A0A7L4GQM8)
  D-fructose 6-phosphate + L-glutamine = D-glucosamine 6-phosphate + L-glutamate [RHEA:13237]
